Gut microbiome atlas model msp_1361: Glycerophospholipid metabolism
Organism: unclassified Porphyromonas (metagenomic species pangenome msp_1361)
7 reactions.
The model file names no subsystems; reactions are grouped by the subsystem or pathway that their identifiers have in BiGG, VMH, KEGG or MetaCyc, so a group may be only a fragment of its pathway.

1. sn-Glycerol-3-phosphate:NAD+ 2-oxidoreductase, EC 1.1.1.8, 1.1.1.94, 1.1.1.261
   NADH + H+ + Glycerone-phosphate => NAD + Glycerol-3-phosphate  (cytosol)

2. CDPdiacylglycerol:sn-glycerol-3-phosphate 3-phosphatidyltransferase, EC 2.7.8.5
   Glycerol-3-phosphate + CDP-diacylglycerol => CMP + Phosphatidylglycerophosphate  (cytosol)

3. Phosphatidylglycerophosphate phosphohydrolase, EC 3.1.3.27
   H2O + Phosphatidylglycerophosphate => Phosphate + H+ + Phosphatidylglycerol  (cytosol)

4. cardiolipin synthase, EC 2.7.8.-
   2 Phosphatidylglycerol <=> Glycerol + Cardiolipin  (cytosol)

5. sn-Glycero-3-phosphocholine glycerophosphohydrolase, EC 3.1.4.2, 3.1.4.46
   H2O + Glycerophosphocholine => Glycerol-3-phosphate + Choline  (cytosol)

6. sn-Glycero-3-phosphoethanolamine glycerophosphohydrolase, EC 3.1.4.2, 3.1.4.46
   H2O + Glycerophosphoethanolamine => Glycerol-3-phosphate + Aminoethanol  (cytosol)

7. CTP:phosphatidate cytidyltransferase, EC 2.7.7.41
   CTP + 1,2-diacyl-sn-glycerol 3-phosphate <=> PPi + CDP-diacylglycerol  (cytosol)